Protein biosynthesis > ribosome biogenesis > rRNA biosynthesis > RNA helicase (ROK1)
Solanum tuberosum, MapMan bin assignment (PLAZA 5.0)

Identifier: 17.1.1.6
Parent bin: Protein biosynthesis > ribosome biogenesis > rRNA biosynthesis

Genes assigned to this bin (1):
- LOC102586674 (DEAD-box ATP-dependent RNA helicase 57)
